Cofactor and Prosthetic Group Biosynthesis in Sphingobacterium spiritivorum ATCC 33861
Subsystem of EMBL GEMs Sphingobacterium spiritivorum ATCC 33861, a genome-scale metabolic model of Sphingobacterium spiritivorum ATCC 33861. It holds 120 reactions and 107 genes.
The model file names no subsystems; reactions are grouped by the subsystem or pathway that their identifiers have in BiGG, VMH, KEGG or MetaCyc, so a group may be only a fragment of its pathway.

- Chorismate + L-Glutamine -> 4-amino-4-deoxychorismate + L-Glutamate in the cytosol. 4-amino-4-deoxychorismate synthase (EC 2.6.1.85), encoded by I6J01_RS19470 [WP_002995067_1] and I6J01_RS10290 [WP_002997561_1].
- 4-amino-4-deoxychorismate -> 4-Aminobenzoate + H+ + Pyruvate in the cytosol. 4-aminobenzoate synthase (EC 4.1.3.38), encoded by I6J01_RS13465 [WP_002999277_1] or mltG [WP_003002259_1].
- 4-Aminobenzoate + 6-hydroxymethyl-dihydropterin pyrophosphate -> Dihydropteroate + Diphosphate in the cytosol. Dihydropteroate synthase (EC 2.5.1.15), encoded by folP [WP_002996968_1].
- ATP + Dihydropteroate + L-Glutamate -> ADP + 7,8-Dihydrofolate + H+ + Phosphate in the cytosol. Dihydrofolate synthase (EC 6.3.2.17), encoded by I6J01_RS05015 [WP_003000415_1].
- 7,8-Dihydrofolate + H+ + Nicotinamide adenine dinucleotide phosphate - reduced <-> Nicotinamide adenine dinucleotide phosphate + 5,6,7,8-Tetrahydrofolate in the cytosol. Dihydrofolate reductase (EC 1.5.1.3), encoded by I6J01_RS12400 [WP_003002249_1].
- Glyceraldehyde 3-phosphate + H+ + Pyruvate -> CO2 + 1-deoxy-D-xylulose 5-phosphate in the cytosol. 1-deoxy-D-xylulose 5-phosphate synthase (EC 2.2.1.7), encoded by dxs [WP_002998500_1].
- 1-deoxy-D-xylulose 5-phosphate + H+ + Nicotinamide adenine dinucleotide phosphate - reduced -> 2-C-methyl-D-erythritol 4-phosphate + Nicotinamide adenine dinucleotide phosphate in the cytosol. 1-deoxy-D-xylulose reductoisomerase (EC 1.1.1.267), encoded by I6J01_RS01595 [WP_002993721_1].
- 2-C-methyl-D-erythritol 4-phosphate + CTP + H+ -> 4-(cytidine 5'-diphospho)-2-C-methyl-D-erythritol + Diphosphate in the cytosol. 2-C-methyl-D-erythritol 4-phosphate cytidylyltransferase (EC 2.7.7.60), encoded by I6J01_RS16045 [WP_003001875_1].
- 4-(cytidine 5'-diphospho)-2-C-methyl-D-erythritol + ATP -> 2-phospho-4-(cytidine 5'-diphospho)-2-C-methyl-D-erythritol + ADP + H+ in the cytosol. 4-(cytidine 5'-diphospho)-2-C-methyl-D-erythritol kinase (EC 2.7.1.148), encoded by ispE [WP_002994647_1].
- 2-phospho-4-(cytidine 5'-diphospho)-2-C-methyl-D-erythritol -> 2-C-methyl-D-erythritol 2,4-cyclodiphosphate + CMP in the cytosol. 2-C-methyl-D-erythritol 2,4-cyclodiphosphate synthase (EC 4.6.1.12), encoded by ispF [WP_037460839_1].
- 1-deoxy-D-xylulose 5-phosphate + Nicotinamide adenine dinucleotide + O-Phospho-4-hydroxy-L-threonine -> CO2 + H+ + 2 H2O + Nicotinamide adenine dinucleotide - reduced + Pyridoxine 5'-phosphate + Phosphate in the cytosol. Pyridoxine 5'-phosphate synthase, encoded by pdxA [WP_003000604_1] or (I6J01_RS06900 [WP_002999978_1] and pdxA [WP_003000604_1]).
- O2 + Pyridoxine 5'-phosphate -> Hydrogen peroxide + Pyridoxal 5'-phosphate in the cytosol. Pyridoxine 5'-phosphate oxidase (EC 1.4.3.5), encoded by pdxH [WP_002995662_1].
- D-Alanine + Pyridoxal 5'-phosphate -> Pyridoxamine 5'-phosphate + Pyruvate in the cytosol. D-alanine transaminase, encoded by glyA [WP_002992688_1] or I6J01_RS19340 [WP_002995137_1].
- H2O + Pyridoxamine 5'-phosphate -> Phosphate + Pyridoxamine in the cytosol. Hypothetical enyme (EC 3.1.3.74), no gene assigned.
- H2O + O2 + Pyridoxamine 5'-phosphate -> Hydrogen peroxide + Ammonium + Pyridoxal 5'-phosphate in the cytosol. Pyridoxamine 5'-phosphate oxidase (EC 1.4.3.5), encoded by pdxH [WP_002995662_1].
- L-Alanine + Pyridoxal 5'-phosphate -> Pyridoxamine 5'-phosphate + Pyruvate in the cytosol. Alanine transaminase, encoded by glyA [WP_002992688_1] or I6J01_RS19340 [WP_002995137_1].
- ATP + Dehydroglycine + 1-deoxy-D-xylulose 5-phosphate + H+ + IscS with bound sulfur + Nicotinamide adenine dinucleotide phosphate - reduced -> 4-Methyl-5-(2-phosphoethyl)-thiazole + AMP + CO2 + 2 H2O + IscS sulfur acceptor protein + Nicotinamide adenine dinucleotide phosphate + Diphosphate in the cytosol. Thiazole phosphate synthesis, no gene assigned.
- 2-Methyl-4-amino-5-hydroxymethylpyrimidine diphosphate + 4-Methyl-5-(2-phosphoethyl)-thiazole + H+ -> Diphosphate + Thiamin monophosphate in the cytosol. Thiamine-phosphate diphosphorylase (EC 2.5.1.3), encoded by thiD [WP_002994251_1] or thiE [WP_002994253_1].
- ATP + Thiamin monophosphate -> ADP + Thiamine diphosphate in the cytosol. Thiamine-phosphate kinase (EC 2.7.4.16), encoded by thiL [WP_002998504_1].
- 2 H2O + Thiamine diphosphate -> H+ + 2 Phosphate + Thiamin in the cytosol. Acidphosphatase (EC 3.1.3.2), no gene assigned.
- L-Cysteine + IscS sulfur acceptor protein -> L-Alanine + IscS with bound sulfur in the cytosol. ISC Cysteine desulfuration, encoded by I6J01_RS17920 [WP_002995766_1] or I6J01_RS12465 [WP_003002226_1].
- ATP + L-Cysteine + L-Glutamate -> ADP + Gamma-L-Glutamyl-L-cysteine + H+ + Phosphate in the cytosol. Gamma-glutamylcysteine synthetase (EC 6.3.2.2), no gene assigned.
- ATP + Gamma-L-Glutamyl-L-cysteine + Glycine -> ADP + Reduced glutathione + H+ + Phosphate in the cytosol. Glutathione synthetase (EC 6.3.2.3), encoded by I6J01_RS14165 [WP_002998883_1].
- ATP + L-Glutamate + TRNA (Glu) -> AMP + L-Glutamyl-tRNA(Glu) + Diphosphate in the cytosol. Glutamyl-tRNA synthetase (EC 6.1.1.24), encoded by gltX [WP_002999938_1].
- L-Glutamyl-tRNA(Glu) + H+ + Nicotinamide adenine dinucleotide phosphate - reduced -> L-Glutamate 1-semialdehyde + Nicotinamide adenine dinucleotide phosphate + TRNA (Glu) in the cytosol. Glutamyl-tRNA reductase (EC 1.2.1.70), encoded by hemA [WP_002997285_1].
- L-Glutamate 1-semialdehyde <-> 5-Amino-4-oxopentanoate in the cytosol. Glutamate-1-semialdehyde aminotransferase (EC 5.4.3.8), encoded by I6J01_RS21585 [WP_002994380_1] or hemL [WP_002997294_1].
- 2 5-Amino-4-oxopentanoate -> H+ + 2 H2O + Porphobilinogen in the cytosol. Porphobilinogen synthase (EC 4.2.1.24), encoded by hemB [WP_002997290_1].
- H2O + 4 Porphobilinogen -> Hydroxymethylbilane + 4 Ammonium in the cytosol. Hydroxymethylbilane synthase (EC 4.3.1.8), encoded by hemC [WP_002997288_1].
- Hydroxymethylbilane -> H2O + Uroporphyrinogen III in the cytosol. Uroporphyrinogen-III synthase (EC 4.2.1.75), encoded by WP_003002220.1.
- 2 S-Adenosyl-L-methionine + Uroporphyrinogen III -> 2 S-Adenosyl-L-homocysteine + Dihydrosirohydrochlorin + H+ in the cytosol. Uroporphyrinogen methyltransferase (EC 2.1.1.107), encoded by cobA [WP_002995103_1] or I6J01_RS19390 [WP_002995106_1] or WP_003002220.1.
- Dihydrosirohydrochlorin + Nicotinamide adenine dinucleotide -> H+ + Nicotinamide adenine dinucleotide - reduced + Sirohydrochlorin in the cytosol. Sirohydrochlorin dehydrogenase (NAD) (EC 1.3.1.76), encoded by cobA [WP_002995103_1] or I6J01_RS19390 [WP_002995106_1].
- Fe2+ + Sirohydrochlorin -> 3 H+ + Siroheme in the cytosol. Sirohydrochlorin ferrochelatase (EC 4.99.1.4), encoded by cobA [WP_002995103_1] or I6J01_RS19390 [WP_002995106_1].
- 4 H+ + Uroporphyrinogen III -> 4 CO2 + Coproporphyrinogen III in the cytosol. Uroporphyrinogen decarboxylase (uroporphyrinogen III) (EC 4.1.1.37), encoded by hemE [WP_002992901_1].
- Coproporphyrinogen III + 2 H+ + O2 -> 2 CO2 + 2 H2O + Protoporphyrinogen IX in the cytosol. Coproporphyrinogen oxidase (O2 required) (EC 1.3.3.3), encoded by hemF [WP_002995054_1] or hemW [WP_081454850_1].
- 1.5 O2 + Protoporphyrinogen IX -> 3 H2O + Protoporphyrin in the cytosol. Protoporphyrinogen oxidase (aerobic) (EC 1.3.3.4), encoded by I6J01_RS04045 [WP_002992902_1] or prmC [WP_003001833_1].
- Fe2+ + Protoporphyrin -> 2 H+ + Protoheme in the cytosol. Ferrochelatase (EC 4.99.1.1), encoded by hemH [WP_002997930_1].
- 2 S-Adenosyl-L-methionine + Coproporphyrinogen III -> 2 CO2 + 2 5'-Deoxyadenosine + 2 L-Methionine + Protoporphyrinogen IX in the cytosol. Oxygen Independent coproporphyrinogen-III oxidase (EC 1.3.99.22), encoded by hemN [WP_002993493_1].
- 5'-Deoxyadenosine + H2O -> 5'-deoxyribose + Adenine in the cytosol. 5'-deoxyadenosine nuclosidase, no gene assigned.
- L-Glutamate + 2-Oxo-3-hydroxy-4-phosphobutanoate <-> 2-Oxoglutarate + O-Phospho-4-hydroxy-L-threonine in the cytosol. O-Phospho-4-hydroxy-L-threonine:2-oxoglutarate aminotransferase (EC 2.6.1.52), encoded by serC [WP_002994700_1].
- H2O + O-Phospho-4-hydroxy-L-threonine -> 4-Hydroxy-L-threonine + Phosphate in the cytosol. 4-Hydroxy-L-threonine synthase (EC 4.2.3.1), encoded by thrC [WP_002993103_1].
- 4-Hydroxy-L-threonine + ATP -> ADP + H+ + O-Phospho-4-hydroxy-L-threonine in the cytosol. 4-Hydroxy-L-threonine kinase (EC 2.7.1), no gene assigned.
- 2-Demethylmenaquinone 8 + S-Adenosyl-L-methionine -> S-Adenosyl-L-homocysteine + H+ + Menaquinone 8 in the cytosol. S-adenosylmethione:2-demethylmenaquinone methyltransferase, encoded by I6J01_RS20140 [WP_002994760_1] or I6J01_RS16780 [WP_002996343_1].
- L-Aspartate + Menaquinone 8 -> H+ + Iminoaspartate + Menaquinol 8 in the cytosol. L-aspartate oxidase, encoded by nadB [WP_002998508_1].
- Dihydroxyacetone phosphate + Iminoaspartate -> 2 H2O + Phosphate + Quinolinate in the cytosol. Quinolinate synthase (EC 2.5.1.72), encoded by nadA [WP_002998506_1].
- 2 H+ + 5-Phospho-alpha-D-ribose 1-diphosphate + Quinolinate -> CO2 + Nicotinate D-ribonucleotide + Diphosphate in the cytosol. Nicotinate-nucleotide diphosphorylase (carboxylating) (EC 2.4.2.19), encoded by nadC [WP_003001466_1].
- 5-amino-1-(5-phospho-D-ribosyl)imidazole + H2O -> 4-Amino-2-methyl-5-phosphomethylpyrimidine + 2 Formate + 4 H+ in the cytosol. 4-amino-2-methyl-5-phosphomethylpyrimidine synthetase, encoded by thiC [WP_002994178_1].
- 4-Amino-2-methyl-5-phosphomethylpyrimidine + ATP -> 2-Methyl-4-amino-5-hydroxymethylpyrimidine diphosphate + ADP in the cytosol. Phosphomethylpyrimidine kinase (EC 2.7.4.7), encoded by thiD [WP_002994251_1].
- 2-Methyl-4-amino-5-hydroxymethylpyrimidine diphosphate + H2O -> 4-Amino-2-methyl-5-phosphomethylpyrimidine + H+ + Phosphate in the cytosol. 2-Methyl-4-amino-5-hydroxymethylpyrimidine diphosphatase, encoded by I6J01_RS15395 [WP_003001331_1].
- 5-amino-1-(5-phospho-D-ribosyl)imidazole + H2O + Nicotinamide adenine dinucleotide -> 4-Amino-2-methyl-5-phosphomethylpyrimidine + 2 Formate + 3 H+ + Nicotinamide adenine dinucleotide - reduced in the cytosol. 4-amino-2-methyl-5-phosphomethylpyrimidine synthetase, encoded by thiC [WP_002994178_1].
- L-Aspartate + H+ -> Beta-Alanine + CO2 in the cytosol. Aspartate 1-decarboxylase (EC 4.1.1.15), encoded by panD [WP_003000684_1].
- Beta-Alanine + ATP + (R)-Pantoate -> AMP + H+ + (R)-Pantothenate + Diphosphate in the cytosol. Pantothenate synthase (EC 6.3.2.1), encoded by panC [WP_003000682_1].
- ATP + (R)-Pantothenate -> D-4'-Phosphopantothenate + ADP + H+ in the cytosol. Pantothenate kinase (EC 2.7.1.33), encoded by coaA [WP_002994219_1] or I6J01_RS15080 [WP_003001442_1].
- D-4'-Phosphopantothenate + CTP + L-Cysteine -> N-((R)-4-Phosphopantothenoyl)-L-cysteine + CMP + H+ + Diphosphate in the cytosol. Phosphopantothenate-cysteine ligase (EC 6.3.2.5), encoded by coaBC [WP_003000321_1].
- N-((R)-4-Phosphopantothenoyl)-L-cysteine + H+ -> CO2 + Pantetheine 4'-phosphate in the cytosol. Phosphopantothenoylcysteine decarboxylase (EC 4.1.1.36), encoded by coaBC [WP_003000321_1].
- ATP + H+ + Pantetheine 4'-phosphate -> Dephospho-CoA + Diphosphate in the cytosol. Pantetheine-phosphate adenylyltransferase (EC 2.7.7.3), encoded by coaD [WP_002995794_1].
- ATP + Dephospho-CoA -> ADP + Coenzyme A + H+ in the cytosol. Dephospho-CoA kinase (EC 2.7.1.24), encoded by coaE [WP_002998742_1].
- L-Aspartate + Ubiquinone-8 -> H+ + Iminoaspartate + Ubiquinol-8 in the cytosol. L-aspartate oxidase, encoded by nadB [WP_002998508_1].
- L-Aspartate + Fumarate -> H+ + Iminoaspartate + Succinate in the cytosol. L-aspartate oxidase (EC 1.5.99), encoded by nadB [WP_002998508_1].
- L-Aspartate + O2 -> H+ + Hydrogen peroxide + Iminoaspartate in the cytosol. L-aspartate oxidase (EC 1.4.3.16), encoded by nadB [WP_002998508_1].
- L-Cysteine + Dethiobiotin -> L-Alanine + Biotin + 2 H+ in the cytosol. Biotin synthase (ala-L producing), encoded by bioB [WP_003000962_1].
- Dethiobiotin + 2 Sulfur <-> Biotin + Hydrogen sulfide in the cytosol. Biotin synthase (EC 2.8.1.6), no gene assigned.
- S-Adenosyl-L-methionine + Dethiobiotin + Sulfur -> Biotin + 5'-Deoxyadenosine + H+ + L-Methionine in the cytosol. Biotin synthase (EC 2.8.1.6), encoded by bioB [WP_003000962_1].
- Chorismate -> 4-Hydroxybenzoate + Pyruvate in the cytosol. Chorismate pyruvate lyase (EC 4.1.3.40), encoded by I6J01_RS10290 [WP_002997561_1].
- 4-Hydroxybenzoate + All-trans-Octaprenyl diphosphate -> 3-Octaprenyl-4-hydroxybenzoate + Diphosphate in the cytosol. Hydroxybenzoate octaprenyltransferase (EC 2.5.1.39), no gene assigned.
- 3-Octaprenyl-4-hydroxybenzoate + H+ -> 2-Octaprenylphenol + CO2 in the cytosol. Octaprenyl-hydroxybenzoate decarboxylase (EC 4.1.1.98), encoded by I6J01_RS13235 [WP_002999385_1].
- 2-Octaprenylphenol + 0.5 O2 -> 2-Octaprenyl-6-hydroxyphenol in the cytosol. 2-Octaprenylphenol hydroxylase, encoded by I6J01_RS15690 [WP_003001159_1].
- D-Ribulose 5-phosphate -> 3,4-dihydroxy-2-butanone 4-phosphate + Formate + H+ in the cytosol. 3,4-Dihydroxy-2-butanone-4-phosphate synthase (EC 4.1.99.12), encoded by I6J01_RS04000 [WP_002992913_1] or ribB [WP_002994032_1].
- 4-(1-D-Ribitylamino)-5-aminouracil + 3,4-dihydroxy-2-butanone 4-phosphate -> 6,7-Dimethyl-8-(1-D-ribityl)lumazine + 2 H2O + Phosphate in the cytosol. Riboflavin synthase (EC 2.5.1.78), encoded by I6J01_RS19530 [WP_002995039_1] or ribH [WP_002997708_1] or (I6J01_RS19530 [WP_002995039_1] and ribH [WP_002997708_1]).
- 2 6,7-Dimethyl-8-(1-D-ribityl)lumazine -> 4-(1-D-Ribitylamino)-5-aminouracil + Riboflavin in the cytosol. Riboflavin synthase (EC 2.5.1.9), encoded by I6J01_RS19530 [WP_002995039_1] or ribH [WP_002997708_1] or (I6J01_RS19530 [WP_002995039_1] and ribH [WP_002997708_1]).
- ATP + Riboflavin -> ADP + FMN + H+ in the cytosol. Riboflavin kinase (EC 2.7.1.26), encoded by I6J01_RS17755 [WP_002995852_1].
- ATP + FMN + H+ -> Flavin adenine dinucleotide oxidized + Diphosphate in the cytosol. FMN adenylyltransferase (EC 2.7.7.2), encoded by I6J01_RS17755 [WP_002995852_1].
- FMN + H+ + Nicotinamide adenine dinucleotide - reduced -> Reduced FMN + Nicotinamide adenine dinucleotide in the cytosol. FMN reductase (EC 1.5.1.42), encoded by I6J01_RS18965 [WP_002995329_1].
- H+ + 1-hydroxy-2-methyl-2-(E)-butenyl 4-diphosphate + Nicotinamide adenine dinucleotide - reduced -> Dimethylallyl diphosphate + H2O + Nicotinamide adenine dinucleotide in the cytosol. 1-hydroxy-2-methyl-2-(E)-butenyl 4-diphosphate reductase (dmpp) (EC 1.17.1.2), encoded by I6J01_RS09515 [WP_002997932_1] or rpsA [WP_003002268_1].
- Dimethylallyl diphosphate + Isopentenyl diphosphate -> Geranyl diphosphate + Diphosphate in the cytosol. Dimethylallyltranstransferase (EC 2.5.1.1), encoded by I6J01_RS11035 [WP_002997214_1] or I6J01_RS05320 [WP_003000591_1].
- Geranyl diphosphate + Isopentenyl diphosphate -> Farnesyl diphosphate + Diphosphate in the cytosol. Geranyltranstransferase (EC 2.5.1.10), encoded by I6J01_RS11035 [WP_002997214_1] or I6J01_RS05320 [WP_003000591_1].
- Farnesyl diphosphate + 5 Isopentenyl diphosphate -> All-trans-Octaprenyl diphosphate + 5 Diphosphate in the cytosol. Octaprenyl pyrophosphate synthase (EC 2.5.1.90), encoded by I6J01_RS11035 [WP_002997214_1].
- 1,4-Dihydroxy-2-naphthoate + H+ + All-trans-Octaprenyl diphosphate -> 2-Demethylmenaquinol 8 + CO2 + Diphosphate in the cytosol. 1,4-dihydroxy-2-naphthoate octaprenyltransferase (EC 2.5.1.74), encoded by I6J01_RS15735 [WP_003001124_1] and I6J01_RS16000 [WP_003001849_1].
- 2-Demethylmenaquinol 8 + S-Adenosyl-L-methionine -> S-Adenosyl-L-homocysteine + H+ + Menaquinol 8 in the cytosol. S-adenosylmethione:2-demthylmenaquinole methyltransferase (menaquinone 8) (EC 2.1.1.163), encoded by I6J01_RS20140 [WP_002994760_1] or I6J01_RS16780 [WP_002996343_1] or ubiE [WP_002999408_1].
- Farnesyl diphosphate + 8 Isopentenyl diphosphate -> 8 Diphosphate + Undecaprenyl diphosphate in the cytosol. Undecaprenyl diphosphate synthase (EC 2.5.1, 2.5.1.31, 2.5.1.), encoded by I6J01_RS13125 [WP_002999429_1].
- Isopentenyl diphosphate <-> Dimethylallyl diphosphate in the cytosol. Isopentenyl-diphosphate D-isomerase (EC 5.3.3.2), encoded by WP_002999349.1.
- D-Erythrose 4-phosphate + H2O + Nicotinamide adenine dinucleotide <-> 4-Phospho-D-erythronate + 2 H+ + Nicotinamide adenine dinucleotide - reduced in the cytosol. Erythrose 4-phosphate dehydrogenase (EC 1.2.1.72), encoded by gap [WP_002998727_1] or gap [WP_003001421_1].
- 4-Phospho-D-erythronate + Nicotinamide adenine dinucleotide <-> H+ + Nicotinamide adenine dinucleotide - reduced + 2-Oxo-3-hydroxy-4-phosphobutanoate in the cytosol. Erythronate 4-phosphate (4per) dehydrogenase (EC 1.1.1.290), encoded by I6J01_RS05415 [WP_003000609_1].
- Flavin adenine dinucleotide oxidized + H+ + Nicotinamide adenine dinucleotide - reduced -> Flavin adenine dinucleotide reduced + Nicotinamide adenine dinucleotide in the cytosol. FAD reductase (EC 1.5.1.45), encoded by thiM [WP_002994255_1].
- ATP + GDP -> AMP + H+ + Guanosine 3',5'-bis(diphosphate) in the cytosol. GDP diphosphokinase (EC 2.7.6.5), encoded by I6J01_RS19455 [WP_002995073_1].
- H2O + Guanosine 3',5'-bis(diphosphate) -> GDP + Diphosphate in the cytosol. Guanosine-3',5'-bis(diphosphate) 3'-diphosphatase (EC 3.1.7.2), encoded by mazG [WP_002994183_1].
- Reduced glutathione + H2O -> Cys-Gly + L-Glutamate in the periplasm. Glutathione hydralase (periplasmic) (EC 3.4.19, 3.4.19.13), encoded by ggt [WP_002997652_1].
- GTP + H2O -> 2-Amino-4-hydroxy-6-(erythro-1,2,3-trihydroxypropyl)dihydropteridine triphosphate + Formate + H+ in the cytosol. GTP cyclohydrolase I (EC 3.5.4.16), encoded by folE [WP_002998551_1].
- 2-Amino-4-hydroxy-6-(erythro-1,2,3-trihydroxypropyl)dihydropteridine triphosphate + H2O -> Dihydroneopterin monophosphate + H+ + Diphosphate in the cytosol. Dihydroneopterin triphosphate pyrophosphatase (EC 3.6.1.67), encoded by I6J01_RS02140 [WP_002993495_1] or I6J01_RS02105 [WP_002993508_1] or I6J01_RS01940 [WP_002993588_1] or I6J01_RS13365 [WP_002999332_1] or I6J01_RS12345 [WP_003002272_1].
- Dihydroneopterin monophosphate + H2O -> Dihydroneopterin + Phosphate in the cytosol. Dihydroneopterin monophosphate dephosphorylase (EC 3.6.1.-), encoded by I6J01_RS02140 [WP_002993495_1] or I6J01_RS12345 [WP_003002272_1].
- Dihydroneopterin <-> 6-hydroxymethyl dihydropterin + Glycolaldehyde in the cytosol. Dihydroneopterin aldolase reversible (EC 4.1.2.25), encoded by fsa [WP_002993569_1].
- 6-hydroxymethyl dihydropterin + ATP -> 6-hydroxymethyl-dihydropterin pyrophosphate + AMP + H+ in the cytosol. 6-hydroxymethyl-dihydropterin pyrophosphokinase (EC 2.7.6.3), encoded by folK [WP_002999477_1].
- GTP + 3 H2O -> 2,5-Diamino-6-(ribosylamino)-4-(3H)-pyrimidinone 5'-phosphate + Formate + 2 H+ + Diphosphate in the cytosol. GTP cyclohydrolase II (25drapp) (EC 3.5.4.25), encoded by I6J01_RS04000 [WP_002992913_1].
- 2,5-Diamino-6-(ribosylamino)-4-(3H)-pyrimidinone 5'-phosphate + H+ + H2O -> 5-Amino-6-(5'-phosphoribosylamino)uracil + Ammonium in the cytosol. Diaminohydroxyphosphoribosylaminopryrimidine deaminase (25drapp) (EC 3.5.4.26), encoded by ribD [WP_003001836_1].
- 5-Amino-6-(5'-phosphoribosylamino)uracil + H+ + Nicotinamide adenine dinucleotide phosphate - reduced -> 5-Amino-6-(5'-phosphoribitylamino)uracil + Nicotinamide adenine dinucleotide phosphate in the cytosol. 5-amino-6-(5-phosphoribosylamino)uracil reductase (EC 1.1.1.193), encoded by ribD [WP_003001836_1] or (I6J01_RS19530 [WP_002995039_1] and ribH [WP_002997708_1]).
- 5-Amino-6-(5'-phosphoribitylamino)uracil + H2O -> 4-(1-D-Ribitylamino)-5-aminouracil + Phosphate in the cytosol. Pyrimidine phosphatase (EC 3.1.3.-), encoded by I6J01_RS19530 [WP_002995039_1] and ribH [WP_002997708_1].
- ATP + GTP -> AMP + Guanosine 3'-diphosphate 5'-triphosphate + H+ in the cytosol. GTP diphosphokinase (EC 2.7.6.5), encoded by I6J01_RS19455 [WP_002995073_1].
- Guanosine 3'-diphosphate 5'-triphosphate + H2O -> GTP + Diphosphate in the cytosol. Guanosine 3'-diphosphate 5'-triphosphate 3'-diphosphatase (EC 3.1.7.2), encoded by mazG [WP_002994183_1].
- Guanosine 3'-diphosphate 5'-triphosphate + H2O -> H+ + Phosphate + Guanosine 3',5'-bis(diphosphate) in the cytosol. Guanosine-5'-triphosphate,3'-diphosphate diphosphatase (EC 3.6.1.40), encoded by I6J01_RS13075 [WP_002999446_1].
- 4-Methyl-5-(2-hydroxyethyl)-thiazole + ATP -> 4-Methyl-5-(2-phosphoethyl)-thiazole + ADP + H+ in the cytosol. Hydroxyethylthiazole kinase (EC 2.7.1.50), encoded by thiM [WP_002994255_1].
- 4-Amino-5-hydroxymethyl-2-methylpyrimidine + ATP -> 4-Amino-2-methyl-5-phosphomethylpyrimidine + ADP + H+ in the cytosol. Hydroxymethylpyrimidine kinase (ATP) (EC 2.7.1.49), encoded by thiD [WP_002994251_1].
- H+ + 1-hydroxy-2-methyl-2-(E)-butenyl 4-diphosphate + Nicotinamide adenine dinucleotide - reduced -> H2O + Isopentenyl diphosphate + Nicotinamide adenine dinucleotide in the cytosol. 1-hydroxy-2-methyl-2-(E)-butenyl 4-diphosphate reductase (ipdp) (EC 1.17.1.2), encoded by I6J01_RS09515 [WP_002997932_1] or rpsA [WP_003002268_1].
- H+ + Octanoyl-ACP (n-C8:0ACP) -> Acyl carrier protein + Octanoate (protein bound) in the cytosol. Lipoyl(octanoyl) transferase, encoded by lipB [WP_003000117_1].
- [4Fe-4S] iron-sulfur cluster + 2 S-Adenosyl-L-methionine + H+ + Nicotinamide adenine dinucleotide + Octanoate (protein bound) -> [2Fe-2S] iron-sulfur cluster + 2 5'-Deoxyadenosine + 2 Fe2+ + Lipoate (protein bound) + 2 L-Methionine + Nicotinamide adenine dinucleotide - reduced in the cytosol. Lipoate synthase, encoded by lipA [WP_003000906_1].
- [2Fe-2S] iron-sulfur cluster + S-Adenosyl-L-methionine + Dethiobiotin -> [2Fe-1S] desulfurated iron-sulfur cluster + Biotin + 5'-Deoxyadenosine + H+ + L-Methionine in the cytosol. Biotin synthase, encoded by bioB [WP_003000962_1].
- [2Fe-1S] desulfurated iron-sulfur cluster + ATP + H2O + SufBCD scaffold complex + SufSE with bound sulfur -> ADP + 5 H+ + Phosphate + SufBCD with bound [2Fe-2S] cluster + SufSE sulfur acceptor complex in the cytosol. SUF [2Fe-2S] regeneration, encoded by WP_002998123.1 and WP_002998125.1 and WP_002998127.1 and I6J01_RS15155 [WP_003001411_1] and I6J01_RS15150 [WP_003001414_1].
- ATP + Flavin adenine dinucleotide reduced + 2 Fe2+ + H2O + SufBCD with bound [2Fe-2S] cluster + 2 SufSE with bound sulfur -> ADP + Flavin adenine dinucleotide oxidized + 7 H+ + Phosphate + SufBCD with two bound [2Fe-2S] clusters + 2 SufSE sulfur acceptor complex in the cytosol. SUF [2Fe-2S] Synthesis II, no gene assigned.
- Flavin adenine dinucleotide reduced + 2 H+ + SufBCD with two bound [2Fe-2S] clusters -> Flavin adenine dinucleotide oxidized + SufBCD with bound [4Fe-4S] cluster in the cytosol. SUF [4Fe-4S] Reduction, encoded by WP_002998123.1 and WP_002998125.1 and WP_002998127.1.
- 4 H+ + SufBCD with bound [4Fe-4S] cluster -> [4Fe-4S] iron-sulfur cluster + SufBCD scaffold complex in the cytosol. SUF [4Fe-4S] Transfer, no gene assigned.
- L-Cysteine + SufSE sulfur acceptor complex -> L-Alanine + SufSE with bound sulfur in the cytosol. SUF Cysteine desulfuration, encoded by I6J01_RS15155 [WP_003001411_1] and I6J01_RS15150 [WP_003001414_1].
- 3-Methyl-2-oxobutanoate + H2O + 5,10-Methylenetetrahydrofolate -> 2-Dehydropantoate + 5,6,7,8-Tetrahydrofolate in the cytosol. 3-methyl-2-oxobutanoate hydroxymethyltransferase (EC 2.1.2.11), encoded by panB [WP_003001495_1].
- 2-Dehydropantoate + H+ + Nicotinamide adenine dinucleotide phosphate - reduced -> Nicotinamide adenine dinucleotide phosphate + (R)-Pantoate in the cytosol. 2-dehydropantoate 2-reductase (EC 1.1.1.169), encoded by ilvC [WP_003000785_1].
- H2O + Nicotinamide adenine dinucleotide -> AMP + 2 H+ + NMN in the cytosol. NAD diphosphatase (EC 3.6.1.9), encoded by ligA [WP_003001173_1].
- ATP + H+ + NMN -> Nicotinamide adenine dinucleotide + Diphosphate in the cytosol. Nicotinamide-nucleotide adenylyltransferase (EC 2.7.7.18), encoded by nadD [WP_002998466_1] or I6J01_RS06015 [WP_003000867_1].
- ATP + Nicotinamide adenine dinucleotide -> ADP + H+ + Nicotinamide adenine dinucleotide phosphate in the cytosol. NAD kinase (EC 2.7.1.23), encoded by I6J01_RS13135 [WP_002999425_1].
- ATP + Deamino-NAD+ + Ammonium -> AMP + H+ + Nicotinamide adenine dinucleotide + Diphosphate in the cytosol. NAD synthase (nh3) (EC 6.3.1.5), encoded by mnmA [WP_002998730_1].
- H2O + Nicotinamide -> Nicotinate + Ammonium in the cytosol. Nicotinamidase (EC 3.5.1.19), encoded by pncA [WP_003000139_1].
- ATP + H+ + Octanoate (n-C8:0) -> AMP + Octanoate (protein bound) + Diphosphate in the cytosol. Octanoate non-lipoylated apo domain ligase, encoded by I6J01_RS16730 [WP_002996372_1].
- ATP + Pyridoxal -> ADP + H+ + Pyridoxal 5'-phosphate in the cytosol. Pyridoxal kinase (EC 2.7.1.35), no gene assigned.
- ATP + N Ribosylnicotinamide C11H15N2O5 -> ADP + H+ + NMN in the cytosol. Ribosylnicotinamide kinase (EC 2.7.1.22), encoded by I6J01_RS03635 [WP_002993020_1].
- S-Adenosyl-L-methionine + Nicotinamide adenine dinucleotide phosphate - reduced + L-Tyrosine -> P-Cresol + 5'-Deoxyadenosine + Dehydroglycine + H+ + L-Methionine + Nicotinamide adenine dinucleotide phosphate in the cytosol. Tyrosine lyase (EC 4.1.99.19), encoded by WP_086010753.1.